beta-Alanine metabolism - Clostridium sporogenes
KEGG pathway cld00410
Organism: Clostridium sporogenes (Prokaryotes > Bacteria > Clostridia > Clostridium)
Derived from the reference map by orthology, which does not show that the pathway is active here.
Class: Metabolism > Metabolism of other amino acids

Reactions
* Propanoyl-CoA <=> Propenoyl-CoA. Electron-transferring flavoprotein + Propanoyl-CoA <=> Reduced electron-transferring flavoprotein + Propenoyl-CoA (R04432, EC 1.3.8.1). Catalysed by butyryl-CoA dehydrogenase: bcd3 (CLSPO_c33020).
* beta-Alanine => Pantothenate. ATP + (R)-Pantoate + beta-Alanine <=> AMP + Diphosphate + Pantothenate (R02473, EC 6.3.2.1). Catalysed by pantoate--beta-alanine ligase: panC (CLSPO_c04620).
* L-Aspartate => beta-Alanine. L-Aspartate <=> beta-Alanine + CO2 (R00489, EC 4.1.1.11, 4.1.1.15). Catalysed by aspartate 1-decarboxylase: panD (CLSPO_c04610); glutamate decarboxylase: gadB1 (CLSPO_c19090), gadB2 (CLSPO_c32160).
* 5,6-Dihydrouracil <=> Uracil. 5,6-Dihydrouracil + NAD+ <=> Uracil + NADH + H+ (R00977, EC 1.3.1.1). Catalysed by dihydropyrimidine dehydrogenase (NAD+) subunit PreT: preT (CLSPO_c28950); dihydropyrimidine dehydrogenase (NAD+) subunit PreA: preA (CLSPO_c28940).
* 5,6-Dihydrouracil <=> 3-Ureidopropionate. 5,6-Dihydrouracil + H2O <=> 3-Ureidopropionate (R02269, EC 3.5.2.2). Catalysed by dihydropyrimidinase: hyuA (CLSPO_c29580).
* 3-Aminopropanal => beta-Alanine. 3-Aminopropanal + NAD+ + H2O <=> beta-Alanine + NADH + H+ (R00904, EC 1.2.1.3). Catalysed by aldehyde dehydrogenase (NAD+): CLSPO_c11090.
* 4-Aminobutyraldehyde => 4-Aminobutanoate. 4-Aminobutyraldehyde + NAD+ + H2O <=> 4-Aminobutanoate + NADH + H+ (R02549, EC 1.2.1.3). Catalysed by aldehyde dehydrogenase (NAD+): CLSPO_c11090.

Compounds on the reference map, across all species
Acetyl-CoA; L-Aspartate; Malonyl-CoA; beta-Alanine; Propanoyl-CoA; Uracil; L-Histidine; 3-Oxopropanoate; Spermidine; 4-Aminobutanoate; Malonate; Carnosine; 5,6-Dihydrouracil; 4-Aminobutyraldehyde; Spermine; Propynoate; Pantothenate; Propenoyl-CoA; 1,3-Diaminopropane; 3-Hydroxypropanoate; N-Acetyl-beta-alanine; beta-Alanyl-N(pi)-methyl-L-histidine; beta-Alanyl-CoA; 3-Ureidopropionate; D-4'-Phosphopantothenate; Quinolinate; beta-Alanyl-L-arginine; beta-Alanyl-L-lysine; 3-Aminopropanal; 3-Hydroxypropionyl-CoA; beta-Nitropropanoate; 3-Aminopropiononitrile

Related pathways
* Fatty acid biosynthesis; Pyrimidine metabolism; Alanine, aspartate and glutamate metabolism; Arginine and proline metabolism; Cyanoamino acid metabolism; Propanoate metabolism; Pantothenate and CoA biosynthesis
